Pathway: Butanoate metabolism - Francisella philomiragia GA01-2794
KEGG pathway fpz00650
Organism: Francisella philomiragia GA01-2794 (Prokaryotes > Bacteria > other Gammaproteobacteria > Francisella)
Genes are placed on KEGG's reference pathway by orthology. The organism may not use every step.
Class: Metabolism > Carbohydrate metabolism

## GABA (gamma-Aminobutyrate) shunt (module M00027, partly present)
1. L-Glutamate => 4-Aminobutanoate. L-Glutamate <=> 4-Aminobutanoate + CO2 (R00261, EC 4.1.1.15). Catalysed by glutamate decarboxylase: LA55_1994.
2. 4-Aminobutanoate <=> Succinate semialdehyde. Reaction R01648 or R10178. No gene is listed for this step.
3. Succinate semialdehyde => Succinate. Succinate semialdehyde + NAD+ + H2O <=> Succinate + NADH + H+ (R00713, EC 1.2.1.16). Catalysed by succinate-semialdehyde dehydrogenase / glutarate-semialdehyde dehydrogenase: LA55_100. Alternatively: Succinate semialdehyde + NADP+ + H2O <=> Succinate + NADPH + H+ (R00714, EC 1.2.1.16, 1.2.1.79). Catalysed by succinate-semialdehyde dehydrogenase / glutarate-semialdehyde dehydrogenase: LA55_100.

## Further reactions
- Acetoacetate <=> (R)-3-Hydroxybutanoate. (R)-3-Hydroxybutanoate + NAD+ <=> Acetoacetate + NADH + H+ (R01361, EC 1.1.1.30). Catalysed by 3-hydroxybutyrate dehydrogenase: LA55_974.
- Acetoacetate => Acetone. Acetoacetate <=> Acetone + CO2 (R01366, EC 4.1.1.4). Catalysed by acetoacetate decarboxylase: LA55_976.
- Succinate <=> Fumarate. Quinone + Succinate <=> Hydroquinone + Fumarate (R02164, EC 1.3.5.1). Catalysed by succinate dehydrogenase flavoprotein subunit: sdhA (LA55_1910); succinate dehydrogenase iron-sulfur subunit: LA55_1909; succinate dehydrogenase cytochrome b subunit: sdhC (LA55_1912); succinate dehydrogenase membrane anchor subunit: sdhD (LA55_1911).
- Pyruvate => (S)-2-Acetolactate. (S)-2-Acetolactate + CO2 <=> 2 Pyruvate (R00226, EC 2.2.1.6). Catalysed by acetolactate synthase I/II/III large subunit: LA55_1528, ilvB (LA55_779); acetolactate synthase I/III small subunit: LA55_780.
- (S)-3-Hydroxybutanoyl-CoA <=> Acetoacetyl-CoA. (S)-3-Hydroxybutanoyl-CoA + NAD+ <=> Acetoacetyl-CoA + NADH + H+ (R01975, EC 1.1.1.35). Catalysed by 3-hydroxyacyl-CoA dehydrogenase: LA55_1673.

## Compounds on the reference map, across all species
Pyruvate; Acetyl-CoA; L-Glutamate; 2-Oxoglutarate; Succinate; Succinyl-CoA; Fumarate; Methanol; Butanoyl-CoA; Acetoacetate; Acetone; Succinate semialdehyde; Butanoic acid; Acetoacetyl-CoA; 4-Aminobutanoate; (S)-3-Hydroxy-3-methylglutaryl-CoA; (R)-Malate; Diacetyl; (R)-Acetoin; Crotonoyl-CoA; 4-Hydroxybutanoic acid; (R)-3-Hydroxybutanoate; (S)-3-Hydroxybutanoyl-CoA; Maleic acid; Butanal; (S)-Acetoin; Propan-2-ol; Vinylacetyl-CoA; Glutaconyl-1-CoA; Butanoylphosphate; 2-Hydroxyglutarate; (R,R)-Butane-2,3-diol; (S,S)-Butane-2,3-diol; 2-Hydroxyglutaryl-CoA; (R)-3-Hydroxybutanoyl-CoA; (R)-3-((R)-3-Hydroxybutanoyloxy)butanoate; (S)-2-Acetolactate; 1-Butanol; Poly-beta-hydroxybutyrate; 3-Butynoate; 3-Butyn-1-al; 3-Butyn-1-ol; 4-Hydroxybutyryl-CoA; Methyl acetate; meso-2,3-Butanediol; Propane; Butane

## Related pathways
- Glycolysis / Gluconeogenesis; Citrate cycle (TCA cycle); Alanine, aspartate and glutamate metabolism; Arginine and proline metabolism; Pyruvate metabolism; Vitamin B6 metabolism
